IMP biosynthesis via de novo pathway in Rosellinia necatrix

Class: Purine metabolism. Proteins placed by automatic annotation (unreviewed entries).

Sub-pathway: 5-amino-1-(5-phospho-D-ribosyl)imidazole from N(2)-formyl-N(1)-(5-phospho-D-ribosyl)glycinamide
Step 1 of 2: phosphoribosylformylglycinamidine synthase (EC 6.3.5.3). Genes: A0A1S8A5S7
  N(2)-formyl-N(1)-(5-phospho-beta-D-ribosyl)glycinamide + L-glutamine + ATP + H2O = 2-formamido-N(1)-(5-O-phospho-beta-D-ribosyl)acetamidine + L-glutamate + ADP + phosphate + H(+) [RHEA:17129]
Step 2 of 2: phosphoribosylformylglycinamidine cyclo-ligase (EC 6.3.3.1); phosphoribosylamine--glycine ligase (EC 6.3.4.13). Genes: SAMD00023353_2600910 (A0A1W2TH67)
  2-formamido-N(1)-(5-O-phospho-beta-D-ribosyl)acetamidine + ATP = 5-amino-1-(5-phospho-beta-D-ribosyl)imidazole + ADP + phosphate + H(+) [RHEA:23032]
  5-phospho-beta-D-ribosylamine + glycine + ATP = N(1)-(5-phospho-beta-D-ribosyl)glycinamide + ADP + phosphate + H(+) [RHEA:17453]

Sub-pathway: IMP from 5-formamido-1-(5-phospho-D-ribosyl)imidazole-4-carboxamide
Step 1 of 1: IMP cyclohydrolase (EC 3.5.4.10); phosphoribosylaminoimidazolecarboxamide formyltransferase (EC 2.1.2.3). Genes: SAMD00023353_0302640 (A0A1W2TDR5)
  IMP + H2O = 5-formamido-1-(5-phospho-D-ribosyl)imidazole-4-carboxamide [RHEA:18445]
  (6R)-10-formyltetrahydrofolate + 5-amino-1-(5-phospho-beta-D-ribosyl)imidazole-4-carboxamide = 5-formamido-1-(5-phospho-D-ribosyl)imidazole-4-carboxamide + (6S)-5,6,7,8-tetrahydrofolate [RHEA:22192]

Sub-pathway: N(1)-(5-phospho-D-ribosyl)glycinamide from 5-phospho-alpha-D-ribose 1-diphosphate
Step 1 of 2: amidophosphoribosyltransferase (EC 2.4.2.14). Genes: SAMD00023353_6300050 (A0A1W2TS71)
  5-phospho-beta-D-ribosylamine + L-glutamate + diphosphate = 5-phospho-alpha-D-ribose 1-diphosphate + L-glutamine + H2O [RHEA:14905]

Not placed at a step:
Other members. Genes: SAMD00023353_4600770 (A0A1S8AAK8), SAMD00023353_2000540 (A0A1W2TF44)
